Pyridoxal 5'-phosphate biosynthesis

Organism: Malus domestica
Source: Plant Reactome R-MDO-1119594; GO: pyridoxal 5'-phosphate biosynthetic process (GO:0042823)

Inferred computationally, by protein orthology, from the curated rice pathway; names of forms and residue numbers follow that pathway's proteins.

Parent pathway: Cofactor biosyntheses

Steps (the source gives no order):

Step 1: 1-deoxy-D-xylulose-5-phosphate synthase
Inputs: D-glyceraldehyde-3-phosphate + PYR
Outputs: 1-deoxy-D-xylulose 5-phosphate + CO2
Takes place in: cytosol
Catalyst: 1-deoxy-D-xylulose-5-phosphate synthase, 1-deoxy-D-xylulose-5-phosphate synthase activity (EC 2.2.1.7)
Where:
  D-glyceraldehyde-3-phosphate = glyceraldehyde 3-phosphate
  PYR = pyruvate
  1-deoxy-D-xylulose-5-phosphate synthase = any of Homologues of transketolase (LOC_OS05G33840.1), Homologues of transketolase (LOC_OS06G05100.1)
  Homologues of transketolase (LOC_OS05G33840.1) = any of MD13G0155200, MD16G0156200, MD16G0156300
  Homologues of transketolase (LOC_OS06G05100.1) = any of LOC103441443, LOC103456158
Leads on, in another pathway, to: 2-C-methyl-D-erythritol-4-phosphate+NADP+->1-deoxy-D-xylulose 5-phosphate+NADPH (in Methylerythritol phosphate pathway)

Step 2: pyridoxal 5'-phosphate synthase
Inputs: PDXP + O2
Outputs: H2O2 + PXLP
Takes place in: cytosol
Catalyst: pyridoxal 5'-phosphate synthase, pyridoxamine phosphate oxidase activity (EC 1.4.3.5)
Where:
  PDXP = pyridoxine 5'-phosphate
  PXLP = pyridoxal 5'-phosphate(2-)
  pyridoxal 5'-phosphate synthase = any of LOC114823885, Homologues of pyridoxamine 5'-phosphate oxidase family protein (LOC_OS02G05500.1), Homologues of pyridoxamine 5'-phosphate oxidase family protein (LOC_OS10G23120.1)
  Homologues of pyridoxamine 5'-phosphate oxidase family protein (LOC_OS02G05500.1) = any of MD17G0128700, LOC103415012
  Homologues of pyridoxamine 5'-phosphate oxidase family protein (LOC_OS10G23120.1) = any of LOC114819159, LOC103401959

Members (10): LOC103401959, LOC103415012, LOC103441443, LOC103456158, LOC114819159, LOC114823885, MD13G0155200, MD16G0156200, MD16G0156300, MD17G0128700